Pathway: Chloroalkane and chloroalkene degradation - Klebsiella oxytoca KONIH1
KEGG pathway kok00625
Organism: Klebsiella oxytoca KONIH1 (Prokaryotes > Bacteria > Enterobacteria > Klebsiella)
Genes are placed on KEGG's reference pathway by orthology. The organism may not use every step.
Class: Metabolism > Xenobiotics biodegradation and metabolism

## Reactions
Formaldehyde => Formate. Formaldehyde + NAD+ + H2O <=> Formate + NADH + H+ (R00604, EC 1.2.1.46). Catalysed by glutathione-independent formaldehyde dehydrogenase: KONIH1_25370.
trans-3-Chloro-2-propene-1-ol => trans-3-Chloroallyl aldehyde. trans-3-Chloro-2-propene-1-ol + NAD+ <=> trans-3-Chloroallyl aldehyde + NADH + H+ (R05233, EC 1.1.1.1). Catalysed by alcohol dehydrogenase: KONIH1_00350; S-(hydroxymethyl)glutathione dehydrogenase / alcohol dehydrogenase: KONIH1_32280, KONIH1_13660, KONIH1_31560, KONIH1_25315; acetaldehyde dehydrogenase / alcohol dehydrogenase: KONIH1_17065; alcohol dehydrogenase, propanol-preferring: adhP (KONIH1_14155).
cis-3-Chloro-2-propene-1-ol => cis-3-Chloroallyl aldehyde. cis-3-Chloro-2-propene-1-ol + NAD+ <=> cis-3-Chloroallyl aldehyde + NADH + H+ (R05234, EC 1.1.1.1). Catalysed by alcohol dehydrogenase: KONIH1_00350; S-(hydroxymethyl)glutathione dehydrogenase / alcohol dehydrogenase: KONIH1_32280, KONIH1_13660, KONIH1_31560, KONIH1_25315; acetaldehyde dehydrogenase / alcohol dehydrogenase: KONIH1_17065; alcohol dehydrogenase, propanol-preferring: adhP.
Acetylene => Ethylene. Acetylene + Reduced ferredoxin + 2 H+ + ATP + H2O <=> Ethylene + Oxidized ferredoxin + ADP + Orthophosphate (R05496, EC 1.18.6.1). Catalysed by nitrogenase molybdenum-iron protein alpha chain: KONIH1_19250; nitrogenase iron protein NifH: nifH (KONIH1_19245); nitrogenase molybdenum-iron protein beta chain: KONIH1_19255.
